Organism: Sporosarcina psychrophila DSM 6497, genome GCF_001590685.1 (Bacilli); 11 of 12 orthologous groups of one pathway present.

- MetL1, Aspartate kinase (COG0527; EC 2.7.2.4): AZE41_RS08115 (WP_067207851.1, 405 aa), AZE41_RS16165 (WP_067214025.1, 243 aa), AZE41_RS21920 (WP_067214114.1, 456 aa)
- Asd, Aspartate-semialdehyde dehydrogenase (COG0136; EC 1.2.1.11): AZE41_RS15270 (WP_067211122.1, 341 aa)
- DapA, 4-hydroxy-tetrahydrodipicolinate synthase (COG0329; EC 4.3.3.7): AZE41_RS03370 (WP_067205656.1, 294 aa), AZE41_RS09470 (WP_197485385.1, 351 aa), AZE41_RS13795 (WP_067210507.1, 305 aa), AZE41_RS13960 (WP_067210568.1, 307 aa), AZE41_RS15265 (WP_067211119.1, 296 aa), AZE41_RS18805 (WP_067212767.1, 288 aa), AZE41_RS19030 (WP_067212879.1, 300 aa)
- DapB, 4-hydroxy-tetrahydrodipicolinate reductase (COG0289; EC 1.17.1.8): AZE41_RS13420 (WP_067210334.1, 266 aa)
- AbgB, N-acetyldiaminopimelate deacetylase (COG1473; EC 3.5.1.47): AZE41_RS00380 (WP_067204221.1, 399 aa), AZE41_RS01140 (WP_067204594.1, 405 aa), AZE41_RS01155 (WP_067204601.1, 391 aa), AZE41_RS02775 (WP_067205370.1, 391 aa), AZE41_RS09335 (WP_067208435.1, 378 aa), AZE41_RS09550 (WP_082786546.1, 392 aa), AZE41_RS14980 (WP_231885690.1, 406 aa), AZE41_RS17425 (WP_067212106.1, 388 aa), AZE41_RS17600 (WP_067212181.1, 368 aa)
- DapF, Diaminopimelate epimerase (COG0253; EC 5.1.1.7): AZE41_RS11545 (WP_067209469.1, 303 aa)
- LysA, Diaminopimelate decarboxylase (COG0019; EC 4.1.1.20): AZE41_RS10225 (WP_067208849.1, 378 aa), AZE41_RS13720 (WP_067210473.1, 442 aa)
- ARO8, 2-aminoadipate aminotransferase (COG1167; EC 2.6.1.39): AZE41_RS00270 (WP_067204171.1, 454 aa), AZE41_RS14580 (WP_067210830.1, 446 aa), AZE41_RS18935 (WP_067212832.1, 469 aa), AZE41_RS21960 (WP_067214115.1, 471 aa)
- LysX, LysW-2-aminoadipate ligase (COG0189; EC 6.3.2.43): AZE41_RS08610 (WP_067208088.1, 265 aa), AZE41_RS08615 (WP_067208090.1, 288 aa)
- Lys2b, 2-aminoadipate reductase (COG3320; EC 1.2.1.31): AZE41_RS03540 (WP_067205738.1, 350 aa), AZE41_RS16500 (WP_067211694.1, 362 aa)
- Saccharopine reductase, EC 1.5.1.10 (COG1748): AZE41_RS10230 (WP_067208852.1, 399 aa), AZE41_RS10380 (WP_067208915.1, 384 aa), AZE41_RS20080 (WP_067213386.1, 388 aa)
Not found in this genome: DapD (COG2171)

Pathway or system: Lysine biosynthesis.
